# Enzyme classification > EC_3 hydrolases > EC_3.1 hydrolase acting on ester bond

Organism: Oryza alta
Source: MapMan bin assignment (PLAZA 5.0)

Genes assigned to this bin (37):
GWHGAZTO045830 GWHGAZTO099001 GWHGAZTO039555 GWHGAZTO024407 GWHGAZTO081492 GWHGAZTO039979 GWHGAZTO031843 GWHGAZTO084698 GWHGAZTO000677 GWHGAZTO053106 GWHGAZTO068046 GWHGAZTO009835 GWHGAZTO045831 GWHGAZTO035765 GWHGAZTO006875 GWHGAZTO041416 GWHGAZTO053105 GWHGAZTO090566 GWHGAZTO088757 GWHGAZTO031844 GWHGAZTO068047 GWHGAZTO031684 GWHGAZTO041417 GWHGAZTO045695 GWHGAZTO088210
GWHGAZTO000678 GWHGAZTO048415 GWHGAZTO088292 GWHGAZTO016316 GWHGAZTO021640 GWHGAZTO094970 GWHGAZTO052878 GWHGAZTO059205 GWHGAZTO001415 GWHGAZTO062102 GWHGAZTO052857 GWHGAZTO039436

Identifier: 50.3.1
Parent bin: Enzyme classification > EC_3 hydrolases
